Protoheme biosynthesis in Paracoccus thiocyanatus

Class: Porphyrin-containing compound metabolism. Proteins placed by automatic annotation (unreviewed entries).

Sub-pathway: protoheme from protoporphyrin-IX
Step 1 of 1: protoporphyrin ferrochelatase (EC 4.98.1.1); coproporphyrin ferrochelatase (EC 4.99.1.9). Genes: hemH (DIE28_16770, A0A3D8P9F1)
  heme b + 2 H(+) = protoporphyrin IX + Fe(2+) [RHEA:22584]
  Fe-coproporphyrin III + 2 H(+) = coproporphyrin III + Fe(2+) [RHEA:49572]
